Polyamine metabolism > polyamine conjugation
Beta vulgaris, MapMan bin assignment (PLAZA 5.0)

Identifier: 8.4
Parent bin: Polyamine metabolism
Child terms with annotated genes: Polyamine metabolism > polyamine conjugation > spermidine hydroxycinnamoyl transferase (1); Polyamine metabolism > polyamine conjugation > polyamine N-acetyltransferase (NATA) (4)

Polyamine metabolism > polyamine conjugation > spermidine hydroxycinnamoyl transferase (1):
EL10Ac3g07370

Polyamine metabolism > polyamine conjugation > polyamine N-acetyltransferase (NATA) (4):
EL10Ac2g02683, EL10Ac2g04865, EL10Ac2g04869, EL10Ac2g04876
